Carbapenem biosynthesis - Corynebacterium qintianiae
KEGG pathway cqn00332
Organism: Corynebacterium qintianiae (Prokaryotes > Bacteria > Actinomycetota > Corynebacterium)
Genes are placed on KEGG's reference pathway by orthology. The organism may not use every step.
Class: Metabolism > Biosynthesis of other secondary metabolites

[Reactions]
- L-Glutamate => L-Glutamyl 5-phosphate. ATP + L-Glutamate <=> ADP + L-Glutamyl 5-phosphate (R00239, EC 2.7.2.11). Catalysed by glutamate 5-kinase: G7Y29_08210.
- L-Glutamyl 5-phosphate => L-Glutamate 5-semialdehyde. L-Glutamate 5-semialdehyde + Orthophosphate + NADP+ <=> L-Glutamyl 5-phosphate + NADPH + H+ (R03313, EC 1.2.1.41). Catalysed by glutamate-5-semialdehyde dehydrogenase: G7Y29_08205.
